UDP-alpha-D-glucuronate biosynthesis in Sphingomonas changnyeongensis

Class: Nucleotide-sugar biosynthesis. Proteins placed by automatic annotation (unreviewed entries).

Sub-pathway: UDP-alpha-D-glucuronate from UDP-alpha-D-glucose
Step 1 of 1: UDP-glucose 6-dehydrogenase (EC 1.1.1.22). Genes: GVO57_01775 (A0A7Z2NTX7)
  UDP-alpha-D-glucose + 2 NAD(+) + H2O = UDP-alpha-D-glucuronate + 2 NADH + 3 H(+) [RHEA:23596]
